MapMan bin: Protein homeostasis > autophagy > nucleation complexes > regulatory kinase component VPS15
Species: Oryza alta
Database: MapMan bin assignment (PLAZA 5.0)
Identifier: 19.3.2.4
Parent bin: Protein homeostasis > autophagy > nucleation complexes

Genes assigned to this bin (2):
- GWHGAZTO021254
- GWHGAZTO072861
